One subsystem of EMBL GEMs Treponema maltophilum ATCC 51939, a genome-scale metabolic model of Treponema maltophilum ATCC 51939: 10 reactions and 8 genes.
The model file names no subsystems; reactions are grouped by the subsystem or pathway that their identifiers have in BiGG, VMH, KEGG or MetaCyc, so a group may be only a fragment of its pathway.

- ATP + Alpha-D-Ribose 5-phosphate <-> AMP + H+ + 5-Phospho-alpha-D-ribose 1-diphosphate in the cytosol. Phosphoribosylpyrophosphate synthetase (EC 2.7.6.1), encoded by WP_016524901.1.
- ATP + 5-Phospho-alpha-D-ribose 1-diphosphate -> Diphosphate + 1-(5-Phosphoribosyl)-ATP in the cytosol. ATP phosphoribosyltransferase (EC 2.4.2.17), encoded by WP_016526469.1.
- H2O + 1-(5-Phosphoribosyl)-ATP -> H+ + Diphosphate + 1-(5-Phosphoribosyl)-AMP in the cytosol. Phosphoribosyl-ATP pyrophosphatase (EC 3.6.1.31), encoded by WP_016524505.1.
- H2O + 1-(5-Phosphoribosyl)-AMP -> 1-(5-Phosphoribosyl)-5-[(5-phosphoribosylamino)methylideneamino]imidazole-4-carboxamide in the cytosol. Phosphoribosyl-AMP cyclohydrolase (EC 3.5.4.19), encoded by WP_016524505.1.
- 1-(5-Phosphoribosyl)-5-[(5-phosphoribosylamino)methylideneamino]imidazole-4-carboxamide <-> 5-[(5-phospho-1-deoxyribulos-1-ylamino)methylideneamino]-1-(5-phosphoribosyl)imidazole-4-carboxamide in the cytosol. 1-(5-phosphoribosyl)-5-[(5-phosphoribosylamino)methylideneamino)imidazole-4-carboxamide isomerase (EC 5.3.1.16), no gene assigned.
- L-Glutamine + 5-[(5-phospho-1-deoxyribulos-1-ylamino)methylideneamino]-1-(5-phosphoribosyl)imidazole-4-carboxamide -> 5-Amino-1-(5-Phospho-D-ribosyl)imidazole-4-carboxamide + D-erythro-1-(Imidazol-4-yl)glycerol 3-phosphate + L-Glutamate + H+ in the cytosol. Imidazole-glycerol-3-phosphate synthase (EC 4.1.3.-), encoded by WP_016526015.1 or WP_016526016.1 or (WP_016526015.1 and WP_016526016.1).
- D-erythro-1-(Imidazol-4-yl)glycerol 3-phosphate -> H2O + 3-(Imidazol-4-yl)-2-oxopropyl phosphate in the cytosol. Imidazoleglycerol-phosphate dehydratase (EC 4.2.1.19), encoded by WP_016526468.1.
- L-Glutamate + 3-(Imidazol-4-yl)-2-oxopropyl phosphate -> 2-Oxoglutarate + L-Histidinol phosphate in the cytosol. Histidinol-phosphate transaminase (EC 2.6.1.9), encoded by WP_016524927.1.
- H2O + L-Histidinol phosphate -> L-Histidinol + Phosphate in the cytosol. Histidinol-phosphatase (EC 3.1.3.15), encoded by WP_016526468.1.
- H2O + L-Histidinol + 2 NAD+ -> 3 H+ + L-Histidine + 2 NADH in the cytosol. Histidinol dehydrogenase (EC 1.1.1.23), encoded by WP_016524504.1.

Subsystem: Histidine metabolism